fwgem Scytosiphon promiscuus MALE, a genome-scale metabolic model of Scytosiphon promiscuus: subsystems with one or two reactions (part 10 of 10)

guaiacol biosynthesis
- S-adenosyl-L-methionine + catechol → guaiacol + S-adenosyl-L-homocysteine + H+ in the cytosol. catecho O-methyltransferase, encoded by S_promiscuus_M_contig26_7643_1.

delta-carotene biosynthesis
- all-trans-lycopene → δ-carotene in the cytosol. rxn04772, encoded by S_promiscuus_M_contig8_17928_1.

succinate to plastoquinol oxidase
- succinate [extracellular] + a plastoquinone [cytosol] → fumarate [extracellular] + a plastoquinol [cytosol]. RXN1YI0-14, encoded by (S_promiscuus_M_contig60_16627_1) or (S_promiscuus_M_contig19_4366_1) or (S_promiscuus_M_contig26_7677_1) or (S_promiscuus_M_contig20_5968_1).

lipid IVA biosynthesis (2,3-diamino-2,3-dideoxy-D-glucopyranose-containing)
- dephospho-lipid IVA (Brucella) + ATP → lipid IVA (Brucella) + ADP + H+ in the cytosol. RXN2B4Q-53, encoded by S_promiscuus_M_contig26_7744_1.

lipid IVA biosynthesis (H. pylori)
- lipid A disaccharide (H. pylori) + ATP → lipid IVA (H. pylori) + ADP + H+ in the cytosol. RXN2DNV-3, encoded by S_promiscuus_M_contig26_7744_1.

serotonin and melatonin biosynthesis
- 5-hydroxy-L-tryptophan + H+ → serotonin + CO2 in the cytosol. 5-hydroxytryptophan decarboxylase, encoded by (S_promiscuus_M_contig2_5361_1) or (S_promiscuus_M_contig4_12246_1 and S_promiscuus_M_contig4_12245_1 and S_promiscuus_M_contig4_12247_1) or (S_promiscuus_M_contig2_5209_1) or (S_promiscuus_M_contig4_12246_1 and S_promiscuus_M_contig4_12245_1) or (S_promiscuus_M_contig4_12247_1).

L-lysine biosynthesis IV
- H+ + L-glutamate + (S)-2-amino-6-oxohexanoate + NADPH → L-saccharopine + NADP+ + H2O in the cytosol. N6-(L-1,3-Dicarboxypropyl)-L-lysine:NADP+ oxidoreductase, encoded by S_promiscuus_M_contig6_16440_1.

ergosterol biosynthesis I
- zymosterol + S-adenosyl-L-methionine → fecosterol + H+ + S-adenosyl-L-homocysteine in the cytosol. S-Adenosyl-L-methionine:zymosterol C-methyltransferase, encoded by (S_promiscuus_M_contig13_2270_1) or (S_promiscuus_M_contig13_2282_1).
- episterol + dioxygen + 2 a ferrocytochrome b5 + 2 H+ → ergosta-5,7,24(28)-trien-3β-ol + 2 H2O + 2 a ferricytochrome b5 in the cytosol. C-5 sterol desaturase, encoded by (S_promiscuus_M_contig10_1211_1) or (S_promiscuus_M_contig2_4810_1).

betaxanthin biosynthesis
- H+ + L-dopa → dopamine + CO2 in the cytosol. 3-Hydroxy-L-tyrosine carboxy-lyase, encoded by (S_promiscuus_M_contig4_12246_1 and S_promiscuus_M_contig4_12245_1) or (S_promiscuus_M_contig2_5361_1) or (S_promiscuus_M_contig2_5209_1) or (S_promiscuus_M_contig4_12246_1 and S_promiscuus_M_contig4_12245_1 and S_promiscuus_M_contig4_12247_1) or (S_promiscuus_M_contig4_12247_1).
- S-adenosyl-L-methionine + dopamine → H+ + S-adenosyl-L-homocysteine + 3-methoxytyramine in the cytosol. S-Adenosyl-L-methionine:catechol O-methyltransferase, encoded by S_promiscuus_M_contig26_7643_1.

L-dopa degradation II (bacterial)
- H+ + L-dopa → dopamine + CO2 in the cytosol. 3-Hydroxy-L-tyrosine carboxy-lyase, encoded by (S_promiscuus_M_contig4_12246_1 and S_promiscuus_M_contig4_12245_1) or (S_promiscuus_M_contig2_5361_1) or (S_promiscuus_M_contig2_5209_1) or (S_promiscuus_M_contig4_12246_1 and S_promiscuus_M_contig4_12245_1 and S_promiscuus_M_contig4_12247_1) or (S_promiscuus_M_contig4_12247_1).

catecholamine biosynthesis
- H+ + L-dopa → dopamine + CO2 in the cytosol. 3-Hydroxy-L-tyrosine carboxy-lyase, encoded by (S_promiscuus_M_contig4_12246_1 and S_promiscuus_M_contig4_12245_1) or (S_promiscuus_M_contig2_5361_1) or (S_promiscuus_M_contig2_5209_1) or (S_promiscuus_M_contig4_12246_1 and S_promiscuus_M_contig4_12245_1 and S_promiscuus_M_contig4_12247_1) or (S_promiscuus_M_contig4_12247_1).

betaxanthin biosynthesis (via dopamine)
- H+ + L-dopa → dopamine + CO2 in the cytosol. 3-Hydroxy-L-tyrosine carboxy-lyase, encoded by (S_promiscuus_M_contig4_12246_1 and S_promiscuus_M_contig4_12245_1) or (S_promiscuus_M_contig2_5361_1) or (S_promiscuus_M_contig2_5209_1) or (S_promiscuus_M_contig4_12246_1 and S_promiscuus_M_contig4_12245_1 and S_promiscuus_M_contig4_12247_1) or (S_promiscuus_M_contig4_12247_1).

hypotaurine degradation
- acetaldehyde + H2O + NAD+ → acetate + NADH + 2 H+ in the cytosol. Acetaldehyde:NAD+ oxidoreductase, encoded by (S_promiscuus_M_contig10_905_1) or (S_promiscuus_M_contig16_3464_1) or (S_promiscuus_M_contig40_12833_1) or (S_promiscuus_M_contig45_13699_1) or (S_promiscuus_M_contig52_15293_1) or (S_promiscuus_M_contig42_13169_1) or (S_promiscuus_M_contig45_13699_1 and S_promiscuus_M_contig16_3464_1).

sterol biosynthesis (methylotrophs)
- 4,4-dimethyl-5-α-cholesta-8,14,24-trien-3-β-ol + NADPH + H+ → 14-demethyllanosterol + NADP+ in the cytosol. 14-demethyllanosterol Δ14 reductase, encoded by (S_promiscuus_M_contig2_4766_1) or (S_promiscuus_M_contig48_14010_1).

aspirin triggered resolvin E biosynthesis
- H2O + (7E,9E,11Z,14Z,18R,16E)-(5S,6S)-5,6-epoxyicosa-15-hydroxy-7,9,11,14,18-pentaenoate → resolvin E1 in the cytosol. RXN66-496, encoded by S_promiscuus_M_contig41_12908_1.

L-tyrosine biosynthesis IV
- L-phenylalanine + dioxygen + a 5,6,7,8-tetrahydropteridine → L-tyrosine + a 4a-hydroxytetrahydropteridine in the cytosol. phenylalanine 4-monooxygenase, encoded by S_promiscuus_M_contig54_15487_1.

L-phenylalanine degradation I (aerobic)
- L-phenylalanine + dioxygen + a 5,6,7,8-tetrahydropteridine → L-tyrosine + a 4a-hydroxytetrahydropteridine in the cytosol. phenylalanine 4-monooxygenase, encoded by S_promiscuus_M_contig54_15487_1.

nicotine degradation IV
- (S)-nicotine + NADPH + dioxygen → H2O + trans-(S)-nicotine N1'-oxide + NADP+ in the cytosol. RXN66-81, encoded by (S_promiscuus_M_contig10_1160_1) or (S_promiscuus_M_contig13_2550_1) or (S_promiscuus_M_contig2_5028_1) or (S_promiscuus_M_contig3_9383_1 and S_promiscuus_M_contig3_9385_1 and S_promiscuus_M_contig3_9382_1).

dopamine degradation
- S-adenosyl-L-methionine + (3,4-dihydroxyphenyl)acetate → H+ + homovanillate + S-adenosyl-L-homocysteine in the cytosol. S-Adenosyl-L-methionine:catechol O-methyltransferase, encoded by S_promiscuus_M_contig26_7643_1.
- S-adenosyl-L-methionine + dopamine → H+ + S-adenosyl-L-homocysteine + 3-methoxytyramine in the cytosol. S-Adenosyl-L-methionine:catechol O-methyltransferase, encoded by S_promiscuus_M_contig26_7643_1.

indole-3-acetate biosynthesis I
- dioxygen + H+ + (indol-3-yl)pyruvate + NADPH → (indol-3-yl)acetate + CO2 + NADP+ + H2O in the cytosol. indole-3-pyruvate monooxygenase, encoded by S_promiscuus_M_contig9_18688_1 and S_promiscuus_M_contig9_18686_1 and S_promiscuus_M_contig13_2551_1.

thiamine diphosphate biosynthesis IV (eukaryotes)
- thiamine phosphate + H2O → thiamine + phosphate in the cytosol. acid phosphatase, encoded by S_promiscuus_M_contig20_5948_1.

thiamine diphosphate biosynthesis III (Staphylococcus)
- thiamine phosphate + H2O → thiamine + phosphate in the cytosol. acid phosphatase, encoded by S_promiscuus_M_contig20_5948_1.

cuticular wax biosynthesis
- a long-chain fatty acyl-CoA + a very-long-chain fatty alcohol → a very-long-chain alcohol--long-chain acyl wax ester + coenzyme A in the cytosol. RXNQT-4193, encoded by (S_promiscuus_M_contig17_3835_1) or (S_promiscuus_M_contig17_3842_1) or (S_promiscuus_M_contig17_3865_1) or (S_promiscuus_M_contig15_3247_1).

S-adenosyl-L-methionine biosynthesis
- ATP + L-methionine + H2O → S-adenosyl-L-methionine + phosphate + diphosphate in the cytosol. ATP:L-methione S-adenosyltransferase, encoded by S_promiscuus_M_contig3_8925_1.

salicylate degradation I
- salicylate + dioxygen + NADH + 2 H+ → catechol + CO2 + H2O + NAD+ in the cytosol. salicylate,NADH:oxygen oxidoreductase (1-hydroxylating,, encoded by (S_promiscuus_M_contig3_9271_1) or (S_promiscuus_M_contig1_358_1) or (S_promiscuus_M_contig2_5553_1).

spermidine biosynthesis III
- S-adenosyl-L-methionine + H+ → CO2 + S-adenosyl 3-(methylsulfanyl)propylamine in the cytosol. S-Adenosyl-L-methionine carboxy-lyase, encoded by (S_promiscuus_M_contig15_3312_1) or (S_promiscuus_M_contig13_2636_1) or (S_promiscuus_M_contig39_11916_1) or (S_promiscuus_M_contig11_1753_1).

spermidine biosynthesis I
- S-adenosyl-L-methionine + H+ → CO2 + S-adenosyl 3-(methylsulfanyl)propylamine in the cytosol. S-Adenosyl-L-methionine carboxy-lyase, encoded by (S_promiscuus_M_contig15_3312_1) or (S_promiscuus_M_contig13_2636_1) or (S_promiscuus_M_contig39_11916_1) or (S_promiscuus_M_contig11_1753_1).
- putrescine + S-adenosyl 3-(methylsulfanyl)propylamine ⇌ H+ + spermidine + S-methyl-5'-thioadenosine in the cytosol. S-Adenosylmethioninamine:putrescine 3-aminopropyltransferase, encoded by (S_promiscuus_M_contig36_11273_1) or (S_promiscuus_M_contig6_16440_1).

spermine biosynthesis
- S-adenosyl-L-methionine + H+ → CO2 + S-adenosyl 3-(methylsulfanyl)propylamine in the cytosol. S-Adenosyl-L-methionine carboxy-lyase, encoded by (S_promiscuus_M_contig15_3312_1) or (S_promiscuus_M_contig13_2636_1) or (S_promiscuus_M_contig39_11916_1) or (S_promiscuus_M_contig11_1753_1).
- spermidine + S-adenosyl 3-(methylsulfanyl)propylamine → H+ + spermine + S-methyl-5'-thioadenosine in the cytosol. spermine synthase, encoded by (S_promiscuus_M_contig6_15981_1) or (S_promiscuus_M_contig6_16440_1).

creatinine degradation I
- sarcosine + H2O + an oxidized electron-transfer flavoprotein + H+ → glycine + formaldehyde + a reduced electron-transfer flavoprotein in the cytosol. monomethylglycine dehydrogenase, encoded by S_promiscuus_M_contig4_11989_1.

creatinine degradation II
- sarcosine + H2O + an oxidized electron-transfer flavoprotein + H+ → glycine + formaldehyde + a reduced electron-transfer flavoprotein in the cytosol. monomethylglycine dehydrogenase, encoded by S_promiscuus_M_contig4_11989_1.

sedoheptulose bisphosphate bypass
- D-sedoheptulose 1,7-bisphosphate ⇌ glycerone phosphate + D-erythrose 4-phosphate in the cytosol. Sedoheptulose 1,7-bisphosphate D-glyceraldehyde-3-phosphate-lyase, encoded by (S_promiscuus_M_contig4_12542_1) or (S_promiscuus_M_contig16_3410_1) or (S_promiscuus_M_contig56_15638_1) or (S_promiscuus_M_contig9_18998_1) or (S_promiscuus_M_contig11_1594_1) or (S_promiscuus_M_contig7_17065_1) or (S_promiscuus_M_contig2_5274_1) or (S_promiscuus_M_contig48_14054_1) or (S_promiscuus_M_contig6_15980_1) or (S_promiscuus_M_contig56_15638_1 and S_promiscuus_M_contig56_15637_1).

D-cycloserine biosynthesis
- L-serine + acetyl-CoA → O-acetyl-L-serine + coenzyme A in the cytosol. serine O-acetyltransferase, encoded by (S_promiscuus_M_contig36_11184_1) or (S_promiscuus_M_contig55_15601_1) or (S_promiscuus_M_contig39_11940_1) or (S_promiscuus_M_contig7_17305_1).

N-3-oxalyl-L-2,3-diaminopropanoate biosynthesis
- L-serine + acetyl-CoA → O-acetyl-L-serine + coenzyme A in the cytosol. serine O-acetyltransferase, encoded by (S_promiscuus_M_contig36_11184_1) or (S_promiscuus_M_contig55_15601_1) or (S_promiscuus_M_contig39_11940_1) or (S_promiscuus_M_contig7_17305_1).

siroheme biosynthesis
- sirohydrochlorin + Fe2+ → 2 H+ + siroheme in the cytosol. S-Adenosyl-L-methionine:uroporphyrin-III C-methyltransferase, encoded by (S_promiscuus_M_contig9_18713_1) or (S_promiscuus_M_contig3_9437_1).

superpathway of polyamine biosynthesis II
- spermidine + S-adenosyl 3-(methylsulfanyl)propylamine → H+ + spermine + S-methyl-5'-thioadenosine in the cytosol. spermine synthase, encoded by (S_promiscuus_M_contig6_15981_1) or (S_promiscuus_M_contig6_16440_1).

indolmycin biosynthesis
- H+ + H2O + (S)-1-pyrroline-5-carboxylate ⇌ L-glutamate-5-semialdehyde in the cytosol. L-glutamate 5-semialdehyde dehydratase (spontaneous), no gene assigned.

epoxysqualene biosynthesis
- squalene + dioxygen + a reduced [NADPH-hemoprotein reductase] → (3S)-2,3-epoxy-2,3-dihydrosqualene + H2O + an oxidized [NADPH-hemoprotein reductase] in the cytosol. Squalene,hydrogen-donor:oxygen oxidoreductase (2,3-epoxidizing), encoded by S_promiscuus_M_contig3_8822_1.

pyruvate fermentation to acetate VI
- succinate + coenzyme A + ATP ⇌ succinyl-CoA + ADP + phosphate in the cytosol. Succinate:CoA ligase (ADP-forming), encoded by (S_promiscuus_M_contig48_14131_1) or (S_promiscuus_M_contig50_15099_1).

succinate to cytochrome bd oxidase electron transfer
- a ubiquinone + succinate → a ubiquinol + fumarate in the cytosol. succinate dehydrogenase (irreversible), encoded by (S_promiscuus_M_contig60_16627_1) or (S_promiscuus_M_contig19_4366_1) or (S_promiscuus_M_contig26_7677_1) or (S_promiscuus_M_contig20_5968_1).

succinate to cytochrome bo oxidase electron transfer
- a ubiquinone + succinate → a ubiquinol + fumarate in the cytosol. succinate dehydrogenase (irreversible), encoded by (S_promiscuus_M_contig60_16627_1) or (S_promiscuus_M_contig19_4366_1) or (S_promiscuus_M_contig26_7677_1) or (S_promiscuus_M_contig20_5968_1).

N-methylpyrrolidone degradation
- succinate semialdehyde + H2O + NAD+ → succinate + NADH + 2 H+ in the cytosol. Succinate-semialdehyde:NAD+ oxidoreductase, encoded by S_promiscuus_M_contig2_4759_1.

4-aminobutanoate degradation IV
- succinate semialdehyde + H2O + NAD+ → succinate + NADH + 2 H+ in the cytosol. Succinate-semialdehyde:NAD+ oxidoreductase, encoded by S_promiscuus_M_contig2_4759_1.

4-hydroxyphenylacetate degradation
- succinate semialdehyde + NADP+ + H2O → succinate + NADPH + 2 H+ in the cytosol. Succinate-semialdehyde:NADP+ oxidoreductase, encoded by (S_promiscuus_M_contig2_4759_1) or (S_promiscuus_M_contig53_15395_1).

nicotine degradation II (pyrrolidine pathway)
- succinate semialdehyde + NADP+ + H2O → succinate + NADPH + 2 H+ in the cytosol. Succinate-semialdehyde:NADP+ oxidoreductase, encoded by (S_promiscuus_M_contig2_4759_1) or (S_promiscuus_M_contig53_15395_1).

assimilatory sulfate reduction II
- ATP + H+ + sulfate ⇌ adenosine 5'-phosphosulfate + diphosphate in the cytosol. ATP:sulfate adenylyltransferase, encoded by (S_promiscuus_M_contig5_14991_1) or (S_promiscuus_M_contig48_14092_1) or (S_promiscuus_M_contig13_2446_1) or (S_promiscuus_M_contig43_13438_1) or (S_promiscuus_M_contig18_4072_1) or (S_promiscuus_M_contig6_16033_1).
- sulfite + 6 a reduced ferredoxin [iron-sulfur] cluster + 8 H+ → hydrogen sulfide + 6 an oxidized ferredoxin [iron-sulfur] cluster + 3 H2O in the cytosol. SULFITE-REDUCTASE-FERREDOXIN-RXN, encoded by S_promiscuus_M_contig8_18040_1.

sulfite oxidation III
- ATP + H+ + sulfate ⇌ adenosine 5'-phosphosulfate + diphosphate in the cytosol. ATP:sulfate adenylyltransferase, encoded by (S_promiscuus_M_contig5_14991_1) or (S_promiscuus_M_contig48_14092_1) or (S_promiscuus_M_contig13_2446_1) or (S_promiscuus_M_contig43_13438_1) or (S_promiscuus_M_contig18_4072_1) or (S_promiscuus_M_contig6_16033_1).

dissimilatory sulfate reduction I (to hydrogen sufide))
- ATP + H+ + sulfate ⇌ adenosine 5'-phosphosulfate + diphosphate in the cytosol. ATP:sulfate adenylyltransferase, encoded by (S_promiscuus_M_contig5_14991_1) or (S_promiscuus_M_contig48_14092_1) or (S_promiscuus_M_contig13_2446_1) or (S_promiscuus_M_contig43_13438_1) or (S_promiscuus_M_contig18_4072_1) or (S_promiscuus_M_contig6_16033_1).

sulfite oxidation II
- adenosine 5'-phosphosulfate + phosphate → sulfate + H+ + ADP in the cytosol. sulfate adenylyltransferase (ADP), encoded by (S_promiscuus_M_contig24_7201_1) or (S_promiscuus_M_contig4_12144_1).

sulfite oxidation IV
- sulfite + dioxygen + H2O → sulfate + hydrogen peroxide in the cytosol. Sulfite:oxygen oxidoreductase, encoded by (S_promiscuus_M_contig2_5523_1) or (S_promiscuus_M_contig9_19064_1) or (S_promiscuus_M_contig37_11456_1) or (S_promiscuus_M_contig26_7618_1).

lipid IVA biosynthesis
- lipid A disaccharide (E. coli) + ATP → lipid IVA (E. coli) + ADP + H+ in the cytosol. ATP:2,3,2',3'-tetrakis(3-hydroxytetradecanoyl)-D-glucosaminyl-beta-, encoded by S_promiscuus_M_contig26_7744_1.

acyl-CoA hydrolysis
- a 2,3,4-saturated fatty acyl CoA + H2O → a 2,3,4-saturated fatty acid + coenzyme A + H+ in the cytosol. acyl-CoA hydrolase, encoded by (S_promiscuus_M_contig34_10736_1) or (S_promiscuus_M_contig27_7964_1 and S_promiscuus_M_contig27_7974_1) or (S_promiscuus_M_contig8_18172_1) or (S_promiscuus_M_contig27_7964_1) or (S_promiscuus_M_contig27_7974_1).

sulfur volatiles biosynthesis
- S-adenosyl-L-methionine + a thiol → S-adenosyl-L-homocysteine + a methyl thioether + H+ in the cytosol. thiol S-methyltransferase, encoded by S_promiscuus_M_contig30_9655_1.

thioredoxin pathway
- an oxidized thioredoxin + NADPH + H+ → a reduced thioredoxin + NADP+ in the cytosol. NADP-thioredoxin reductase, encoded by (S_promiscuus_M_contig2_4798_1) or (S_promiscuus_M_contig49_14179_1) or (S_promiscuus_M_contig18_4090_1) or (S_promiscuus_M_contig28_8138_1) or (S_promiscuus_M_contig40_12837_1) or (S_promiscuus_M_contig6_16068_1) or (S_promiscuus_M_contig45_13682_1) or (S_promiscuus_M_contig40_12800_1) or (S_promiscuus_M_contig38_11660_1) or (S_promiscuus_M_contig23_6623_1) or (S_promiscuus_M_contig2_5555_1) or (S_promiscuus_M_contig8_17956_1) or (S_promiscuus_M_contig3_9551_1) or (S_promiscuus_M_contig27_8018_1) or (S_promiscuus_M_contig2_5600_1) or (S_promiscuus_M_contig7_17526_1) or (S_promiscuus_M_contig3_8815_1) or (S_promiscuus_M_contig23_6656_1) or (S_promiscuus_M_contig1_567_1).

thiosulfate disproportionation IV (rhodanese)
- thiosulfate + hydrogen cyanide → 2 H+ + sulfite + thiocyanate in the cytosol. thiosulfate sulfurtransferase, encoded by (S_promiscuus_M_contig37_11428_1) or (S_promiscuus_M_contig37_11443_1) or (S_promiscuus_M_contig23_6699_1) or (S_promiscuus_M_contig15_3186_1).

L-threonine degradation V
- L-threonine → 2-oxobutanoate + ammonium in the cytosol. L-threonine ammonia-lyase, encoded by (S_promiscuus_M_contig2_4905_1) or (S_promiscuus_M_contig3_9038_1) or (S_promiscuus_M_contig31_9963_1) or (S_promiscuus_M_contig6_16025_1).

L-threonine degradation IV
- L-threonine ⇌ glycine + acetaldehyde in the cytosol. L-Threonine acetaldehyde-lyase, encoded by (S_promiscuus_M_contig3_9426_1) or (S_promiscuus_M_contig10_904_1).

glycine biosynthesis IV
- L-threonine ⇌ glycine + acetaldehyde in the cytosol. L-Threonine acetaldehyde-lyase, encoded by (S_promiscuus_M_contig3_9426_1) or (S_promiscuus_M_contig10_904_1).

hexaprenyl diphosphate biosynthesis
- 3 3-methylbut-3-en-1-yl diphosphate + (2E,6E)-farnesyl diphosphate → all-trans-hexaprenyl diphosphate + 3 diphosphate in the cytosol. Hexaprenyl-pyrophosphate-synthase, encoded by S_promiscuus_M_contig30_9818_1.

oleandomycin activation/inactivation
- ATP [cytosol] + glucosyl-oleandomycin [cytosol] + H2O [cytosol] → ADP [cytosol] + glucosyl-oleandomycin [extracellular] + phosphate [cytosol] + H+ [cytosol]. ATP phosphohydrolase (steroid-exporting), encoded by (S_promiscuus_M_contig55_15552_1) or (S_promiscuus_M_contig13_2426_1) or (S_promiscuus_M_contig71_17633_1 and S_promiscuus_M_contig71_17635_1 and S_promiscuus_M_contig55_15543_1 and S_promiscuus_M_contig55_15542_1) or (S_promiscuus_M_contig22_6475_1) or (S_promiscuus_M_contig13_2234_1) or (S_promiscuus_M_contig71_17633_1 and S_promiscuus_M_contig71_17635_1 and S_promiscuus_M_contig55_15543_1 and S_promiscuus_M_contig55_15552_1 and S_promiscuus_M_contig55_15542_1).

trehalose biosynthesis I
- UDP-α-D-glucose + D-glucopyranose 6-phosphate → α,α-trehalose 6-phosphate + UDP + H+ in the cytosol. UDPglucose:D-glucose-6-phosphate 1-alpha-D-glucosyltransferase, encoded by (S_promiscuus_M_contig55_15555_1) or (S_promiscuus_M_contig21_6260_1) or (S_promiscuus_M_contig20_5875_1) or (S_promiscuus_M_contig10_936_1) or (S_promiscuus_M_contig3_9434_1) or (S_promiscuus_M_contig3_9287_1) or (S_promiscuus_M_contig29_8511_1) or (S_promiscuus_M_contig45_13677_1) or (S_promiscuus_M_contig39_11786_1) or (S_promiscuus_M_contig29_8482_1) or (S_promiscuus_M_contig10_932_1).
- α,α-trehalose 6-phosphate + H2O → α,α-trehalose + phosphate in the cytosol. Trehalose-6-phosphate phosphohydrolase, encoded by (S_promiscuus_M_contig3_9434_1) or (S_promiscuus_M_contig29_8511_1) or (S_promiscuus_M_contig39_11786_1) or (S_promiscuus_M_contig20_5875_1) or (S_promiscuus_M_contig45_13677_1) or (S_promiscuus_M_contig3_9287_1) or (S_promiscuus_M_contig21_6260_1) or (S_promiscuus_M_contig10_932_1) or (S_promiscuus_M_contig10_936_1) or (S_promiscuus_M_contig55_15555_1).

trehalose biosynthesis III
- α,α-trehalose 6-phosphate + H2O → α,α-trehalose + phosphate in the cytosol. Trehalose-6-phosphate phosphohydrolase, encoded by (S_promiscuus_M_contig3_9434_1) or (S_promiscuus_M_contig29_8511_1) or (S_promiscuus_M_contig39_11786_1) or (S_promiscuus_M_contig20_5875_1) or (S_promiscuus_M_contig45_13677_1) or (S_promiscuus_M_contig3_9287_1) or (S_promiscuus_M_contig21_6260_1) or (S_promiscuus_M_contig10_932_1) or (S_promiscuus_M_contig10_936_1) or (S_promiscuus_M_contig55_15555_1).

tropane alkaloids biosynthesis
- tropine + NADP+ ⇌ tropinone + NADPH + H+ in the cytosol. pseudotropine:NADP+ 3-oxidoreductase, encoded by (S_promiscuus_M_contig8_17897_1) or (S_promiscuus_M_contig21_6269_1 and S_promiscuus_M_contig21_6257_1) or (S_promiscuus_M_contig21_6269_1) or (S_promiscuus_M_contig21_6257_1).

superpathway of hyoscyamine (atropine) and scopolamine biosynthesis
- tropine + NADP+ ⇌ tropinone + NADPH + H+ in the cytosol. pseudotropine:NADP+ 3-oxidoreductase, encoded by (S_promiscuus_M_contig8_17897_1) or (S_promiscuus_M_contig21_6269_1 and S_promiscuus_M_contig21_6257_1) or (S_promiscuus_M_contig21_6269_1) or (S_promiscuus_M_contig21_6257_1).

calystegine biosynthesis
- H+ + NADPH + tropinone → NADP+ + pseudotropine in the cytosol. pseudotropine:NADP+ 3-oxidoreductase, encoded by (S_promiscuus_M_contig21_6257_1) or (S_promiscuus_M_contig21_6269_1) or (S_promiscuus_M_contig21_6269_1 and S_promiscuus_M_contig21_6257_1).

L-tryptophan degradation IV (via indole-3-lactate)
- L-tryptophan + 2-oxoglutarate ⇌ (indol-3-yl)pyruvate + L-glutamate in the cytosol. L-Tryptophan:2-oxoglutarate aminotransferase, encoded by (S_promiscuus_M_contig25_7269_1) or (S_promiscuus_M_contig27_8023_1) or (S_promiscuus_M_contig34_10656_1 and S_promiscuus_M_contig34_10657_1).

indole-3-acetate biosynthesis VI (bacteria)
- L-tryptophan + 2-oxoglutarate ⇌ (indol-3-yl)pyruvate + L-glutamate in the cytosol. L-Tryptophan:2-oxoglutarate aminotransferase, encoded by (S_promiscuus_M_contig25_7269_1) or (S_promiscuus_M_contig27_8023_1) or (S_promiscuus_M_contig34_10656_1 and S_promiscuus_M_contig34_10657_1).

L-tryptophan degradation VIII (to tryptophol)
- L-tryptophan + 2-oxoglutarate ⇌ (indol-3-yl)pyruvate + L-glutamate in the cytosol. L-Tryptophan:2-oxoglutarate aminotransferase, encoded by (S_promiscuus_M_contig25_7269_1) or (S_promiscuus_M_contig27_8023_1) or (S_promiscuus_M_contig34_10656_1 and S_promiscuus_M_contig34_10657_1).

L-tryptophan degradation XIII (Stickland reaction)
- L-tryptophan + 2-oxoglutarate ⇌ (indol-3-yl)pyruvate + L-glutamate in the cytosol. L-Tryptophan:2-oxoglutarate aminotransferase, encoded by (S_promiscuus_M_contig25_7269_1) or (S_promiscuus_M_contig27_8023_1) or (S_promiscuus_M_contig34_10656_1 and S_promiscuus_M_contig34_10657_1).

L-tyrosine degradation III
- L-tyrosine + 2-oxoglutarate ⇌ 3-(4-hydroxyphenyl)pyruvate + L-glutamate in the cytosol. L-Tyrosine:2-oxoglutarate aminotransferase, encoded by (S_promiscuus_M_contig25_7269_1) or (S_promiscuus_M_contig27_8023_1) or (S_promiscuus_M_contig34_10656_1 and S_promiscuus_M_contig34_10657_1).

4-hydroxybenzoate biosynthesis I (eukaryotes)
- L-tyrosine + 2-oxoglutarate ⇌ 3-(4-hydroxyphenyl)pyruvate + L-glutamate in the cytosol. L-Tyrosine:2-oxoglutarate aminotransferase, encoded by (S_promiscuus_M_contig25_7269_1) or (S_promiscuus_M_contig27_8023_1) or (S_promiscuus_M_contig34_10656_1 and S_promiscuus_M_contig34_10657_1).

L-tyrosine degradation IV (to 4-methylphenol)
- L-tyrosine + 2-oxoglutarate ⇌ 3-(4-hydroxyphenyl)pyruvate + L-glutamate in the cytosol. L-Tyrosine:2-oxoglutarate aminotransferase, encoded by (S_promiscuus_M_contig25_7269_1) or (S_promiscuus_M_contig27_8023_1) or (S_promiscuus_M_contig34_10656_1 and S_promiscuus_M_contig34_10657_1).

L-tyrosine degradation V (Stickland reaction)
- L-tyrosine + 2-oxoglutarate ⇌ 3-(4-hydroxyphenyl)pyruvate + L-glutamate in the cytosol. L-Tyrosine:2-oxoglutarate aminotransferase, encoded by (S_promiscuus_M_contig25_7269_1) or (S_promiscuus_M_contig27_8023_1) or (S_promiscuus_M_contig34_10656_1 and S_promiscuus_M_contig34_10657_1).

4-hydroxyphenylpyruvate biosynthesis
- L-tyrosine + 2-oxoglutarate ⇌ 3-(4-hydroxyphenyl)pyruvate + L-glutamate in the cytosol. L-Tyrosine:2-oxoglutarate aminotransferase, encoded by (S_promiscuus_M_contig25_7269_1) or (S_promiscuus_M_contig27_8023_1) or (S_promiscuus_M_contig34_10656_1 and S_promiscuus_M_contig34_10657_1).

atromentin biosynthesis
- L-tyrosine + 2-oxoglutarate ⇌ 3-(4-hydroxyphenyl)pyruvate + L-glutamate in the cytosol. L-Tyrosine:2-oxoglutarate aminotransferase, encoded by (S_promiscuus_M_contig25_7269_1) or (S_promiscuus_M_contig27_8023_1) or (S_promiscuus_M_contig34_10656_1 and S_promiscuus_M_contig34_10657_1).

L-tyrosine degradation II
- L-tyrosine + 2-oxoglutarate ⇌ 3-(4-hydroxyphenyl)pyruvate + L-glutamate in the cytosol. L-Tyrosine:2-oxoglutarate aminotransferase, encoded by (S_promiscuus_M_contig25_7269_1) or (S_promiscuus_M_contig27_8023_1) or (S_promiscuus_M_contig34_10656_1 and S_promiscuus_M_contig34_10657_1).

Amaryllidacea alkaloids biosynthesis
- L-tyrosine + H+ → tyramine + CO2 in the cytosol. L-Tyrosine carboxy-lyase, encoded by (S_promiscuus_M_contig4_12246_1 and S_promiscuus_M_contig4_12245_1 and S_promiscuus_M_contig4_12247_1) or (S_promiscuus_M_contig2_5209_1) or (S_promiscuus_M_contig2_5361_1) or (S_promiscuus_M_contig4_12246_1 and S_promiscuus_M_contig4_12245_1) or (S_promiscuus_M_contig4_12247_1).

(S)-reticuline biosynthesis II
- L-tyrosine + H+ → tyramine + CO2 in the cytosol. L-Tyrosine carboxy-lyase, encoded by (S_promiscuus_M_contig4_12246_1 and S_promiscuus_M_contig4_12245_1 and S_promiscuus_M_contig4_12247_1) or (S_promiscuus_M_contig2_5209_1) or (S_promiscuus_M_contig2_5361_1) or (S_promiscuus_M_contig4_12246_1 and S_promiscuus_M_contig4_12245_1) or (S_promiscuus_M_contig4_12247_1).

octopamine biosynthesis
- L-tyrosine + H+ → tyramine + CO2 in the cytosol. L-Tyrosine carboxy-lyase, encoded by (S_promiscuus_M_contig4_12246_1 and S_promiscuus_M_contig4_12245_1 and S_promiscuus_M_contig4_12247_1) or (S_promiscuus_M_contig2_5209_1) or (S_promiscuus_M_contig2_5361_1) or (S_promiscuus_M_contig4_12246_1 and S_promiscuus_M_contig4_12245_1) or (S_promiscuus_M_contig4_12247_1).

methanofuran biosynthesis
- L-tyrosine + H+ → tyramine + CO2 in the cytosol. L-Tyrosine carboxy-lyase, encoded by (S_promiscuus_M_contig4_12246_1 and S_promiscuus_M_contig4_12245_1 and S_promiscuus_M_contig4_12247_1) or (S_promiscuus_M_contig2_5209_1) or (S_promiscuus_M_contig2_5361_1) or (S_promiscuus_M_contig4_12246_1 and S_promiscuus_M_contig4_12245_1) or (S_promiscuus_M_contig4_12247_1).

salidroside biosynthesis
- L-tyrosine + H+ → tyramine + CO2 in the cytosol. L-Tyrosine carboxy-lyase, encoded by (S_promiscuus_M_contig4_12246_1 and S_promiscuus_M_contig4_12245_1 and S_promiscuus_M_contig4_12247_1) or (S_promiscuus_M_contig2_5209_1) or (S_promiscuus_M_contig2_5361_1) or (S_promiscuus_M_contig4_12246_1 and S_promiscuus_M_contig4_12245_1) or (S_promiscuus_M_contig4_12247_1).

hydroxycinnamic acid tyramine amides biosynthesis
- L-tyrosine + H+ → tyramine + CO2 in the cytosol. L-Tyrosine carboxy-lyase, encoded by (S_promiscuus_M_contig4_12246_1 and S_promiscuus_M_contig4_12245_1 and S_promiscuus_M_contig4_12247_1) or (S_promiscuus_M_contig2_5209_1) or (S_promiscuus_M_contig2_5361_1) or (S_promiscuus_M_contig4_12246_1 and S_promiscuus_M_contig4_12245_1) or (S_promiscuus_M_contig4_12247_1).

UDP-beta-L-arabinose biosynthesis I (from UDP-alpha-D-xylose)
- UDP-β-L-arabinopyranose ⇌ UDP-α-D-xylose in the cytosol. UDP-arabinose 4-epimerase, encoded by (S_promiscuus_M_contig49_14164_1) or (S_promiscuus_M_contig25_7390_1) or (S_promiscuus_M_contig25_7390_1 and S_promiscuus_M_contig49_14164_1).

UDP-beta-L-rhamnose biosynthesis
- UDP-α-D-glucose → H2O + UDP-4-dehydro-6-deoxy-α-D-glucose in the cytosol. UDPglucose 4,6-hydro-lyase, encoded by (S_promiscuus_M_contig20_5864_1) or (S_promiscuus_M_contig13_2514_1).

UDP-alpha-D-galacturonate biosynthesis I (from UDP-D-glucuronate)
- UDP-α-D-glucuronate ⇌ UDP-α-D-galacturonate in the cytosol. UDPglucuronate 4-epimerase, encoded by S_promiscuus_M_contig7_17482_1 and S_promiscuus_M_contig7_17483_1.

UDP-alpha-D-xylose biosynthesis
- UDP-α-D-glucuronate + H+ → UDP-α-D-xylose + CO2 in the cytosol. UDP-D-glucuronate carboxy-lyase, encoded by (S_promiscuus_M_contig2_5206_1) or (S_promiscuus_M_contig22_6521_1) or (S_promiscuus_M_contig2_5206_1 and S_promiscuus_M_contig5_14788_1).

Escherichia coli serotype O:1B/Salmonella enterica serotype O:42 O antigen biosynthesis
- UDP-N-acetyl-α-D-glucosamine ⇌ UDP-N-acetyl-α-D-mannosamine in the cytosol. UDP-N-acetylglucosamine 2-epimerase, encoded by S_promiscuus_M_contig45_13600_1.

UDP-N-acetyl-alpha-D-mannosaminouronate biosynthesis
- UDP-N-acetyl-α-D-glucosamine ⇌ UDP-N-acetyl-α-D-mannosamine in the cytosol. UDP-N-acetylglucosamine 2-epimerase, encoded by S_promiscuus_M_contig45_13600_1.

poly(3-O-beta-D-glucopyranosyl-N-acetylgalactosamine 1-phosphate) wall teichoic acid biosynthesis
- UDP-N-acetyl-α-D-glucosamine ⇌ UDP-N-acetyl-α-D-mannosamine in the cytosol. UDP-N-acetylglucosamine 2-epimerase, encoded by S_promiscuus_M_contig45_13600_1.

poly(glycerol phosphate) wall teichoic acid biosynthesis
- UDP-N-acetyl-α-D-glucosamine ⇌ UDP-N-acetyl-α-D-mannosamine in the cytosol. UDP-N-acetylglucosamine 2-epimerase, encoded by S_promiscuus_M_contig45_13600_1.

Salmonella enterica serotype O:54 O antigen biosynthesis
- UDP-N-acetyl-α-D-glucosamine ⇌ UDP-N-acetyl-α-D-mannosamine in the cytosol. UDP-N-acetylglucosamine 2-epimerase, encoded by S_promiscuus_M_contig45_13600_1.

Escherichia coli serotype O:85/Salmonella enterica serotype O:17 O antigen biosynthesis
- UDP-N-acetyl-α-D-glucosamine ⇌ UDP-N-acetyl-α-D-mannosamine in the cytosol. UDP-N-acetylglucosamine 2-epimerase, encoded by S_promiscuus_M_contig45_13600_1.

mycolyl-arabinogalactan-peptidoglycan complex biosynthesis
- UDP-α-D-glucose ⇌ UDP-α-D-galactose in the cytosol. UDPglucose 4-epimerase, encoded by (S_promiscuus_M_contig25_7390_1) or (S_promiscuus_M_contig49_14164_1) or (S_promiscuus_M_contig25_7390_1 and S_promiscuus_M_contig49_14164_1).

superpathway of UDP-glucose-derived O-antigen building blocks biosynthesis
- UDP-α-D-glucose ⇌ UDP-α-D-galactose in the cytosol. UDPglucose 4-epimerase, encoded by (S_promiscuus_M_contig25_7390_1) or (S_promiscuus_M_contig49_14164_1) or (S_promiscuus_M_contig25_7390_1 and S_promiscuus_M_contig49_14164_1).

UDP-alpha-D-galactose biosynthesis
- UDP-α-D-glucose ⇌ UDP-α-D-galactose in the cytosol. UDPglucose 4-epimerase, encoded by (S_promiscuus_M_contig25_7390_1) or (S_promiscuus_M_contig49_14164_1) or (S_promiscuus_M_contig25_7390_1 and S_promiscuus_M_contig49_14164_1).

colanic acid building blocks biosynthesis
- UDP-α-D-glucose ⇌ UDP-α-D-galactose in the cytosol. UDPglucose 4-epimerase, encoded by (S_promiscuus_M_contig25_7390_1) or (S_promiscuus_M_contig49_14164_1) or (S_promiscuus_M_contig25_7390_1 and S_promiscuus_M_contig49_14164_1).

UDP-alpha-D-glucuronate biosynthesis (from UDP-glucose)
- UDP-α-D-glucose + H2O + 2 NAD+ → UDP-α-D-glucuronate + 2 NADH + 3 H+ in the cytosol. UDPglucose:NAD+ oxidoreductase, encoded by (S_promiscuus_M_contig23_6874_1) or (S_promiscuus_M_contig35_10903_1) or (S_promiscuus_M_contig21_6233_1 and S_promiscuus_M_contig21_6237_1).

teichuronic acid biosynthesis (B. subtilis 168)
- UDP-α-D-glucose + H2O + 2 NAD+ → UDP-α-D-glucuronate + 2 NADH + 3 H+ in the cytosol. UDPglucose:NAD+ oxidoreductase, encoded by (S_promiscuus_M_contig23_6874_1) or (S_promiscuus_M_contig35_10903_1) or (S_promiscuus_M_contig21_6233_1 and S_promiscuus_M_contig21_6237_1).

pyrimidine nucleobases salvage I
- 5-phospho-α-D-ribose 1-diphosphate + uracil → diphosphate + UMP in the cytosol. UMP:pyrophosphate phosphoribosyltransferase, encoded by (S_promiscuus_M_contig21_6231_1) or (S_promiscuus_M_contig23_6753_1).

urea degradation II
- 2 H+ + urea + H2O ⇌ 2 ammonium + CO2 in the cytosol. Urea amidohydrolase, encoded by S_promiscuus_M_contig13_2429_1.

D-xylose degradation I
- D-xylulose + ATP → H+ + D-xylulose 5-phosphate + ADP in the cytosol. ATP:D-xylulose 5-phosphotransferase, encoded by S_promiscuus_M_contig9_18864_1.

xylitol degradation
- D-xylulose + ATP → H+ + D-xylulose 5-phosphate + ADP in the cytosol. ATP:D-xylulose 5-phosphotransferase, encoded by S_promiscuus_M_contig9_18864_1.

D-arabitol degradation
- D-xylulose + ATP → H+ + D-xylulose 5-phosphate + ADP in the cytosol. ATP:D-xylulose 5-phosphotransferase, encoded by S_promiscuus_M_contig9_18864_1.